# Photosynthesis - Microcystis viridis
KEGG pathway mvz00195
Organism: Microcystis viridis (Prokaryotes > Bacteria > Cyanobacteriota > Microcystis)
The steps and any description are KEGG's general ones. This genome's genes are matched to them by orthology.
Class: Metabolism > Energy metabolism

Reactions
- Plastoquinol + Oxidized plastocyanin => Plastoquinone + Reduced plastocyanin. Plastoquinol + 2 Oxidized plastocyanin + 2 H+ <=> Plastoquinone + 2 Reduced plastocyanin + 4 H+ (R03817, EC 7.1.1.6). Catalysed by cytochrome b6-f complex iron-sulfur subunit: petC1 (myaer102_52410), petC2 (myaer102_05070).
- Plastoquinone + H2O => Plastoquinol + Oxygen. 2 H2O + 2 Plastoquinone + 4 hn <=> Oxygen + 2 Plastoquinol (R09503, EC 1.10.3.9). Catalysed by photosystem II P680 reaction center D1 protein: psbA1_1 (myaer102_18500), psbA1_2 (myaer102_30290), psbA1_3 (myaer102_44630), psbA1_4 (myaer102_45030); photosystem II P680 reaction center D2 protein: psbD2_1 (myaer102_16070), psbD2_2 (myaer102_51250).
- Reduced plastocyanin + Oxidized ferredoxin => Oxidized plastocyanin + Reduced ferredoxin. Reduced plastocyanin + Oxidized ferredoxin + hn <=> Oxidized plastocyanin + Reduced ferredoxin (R09542, EC 1.97.1.12). Catalysed by photosystem I P700 chlorophyll a apoprotein A1: psaA (myaer102_20940); photosystem I P700 chlorophyll a apoprotein A2: psaB (myaer102_20950); photosystem I iron-sulfur center: psaC (myaer102_31500).

Other genes on the map
- psbB (myaer102_08440): photosystem II core light harvesting protein PsbB [K02704]
- psbC (myaer102_16080): photosystem II CP43 protein [K02705]
- psbE (myaer102_08460): photosystem II cytochrome b559 alpha subunit [K02707]
- psbF (myaer102_08450): photosystem II cytochrome b559 beta subunit [K02708]
- psbH (myaer102_26610): photosystem II reaction center protein H [K02709]
- myaer102_45950: hypothetical protein [K02712]
- psbO (myaer102_18400): photosystem II manganese-stabilizing polypeptide [K02716]
- psbP (myaer102_01270): photosystem II oxygen-evolving complex 23K protein PsbP [K02717]
- psbU (myaer102_11480): photosystem II 12 kDa extrinsic protein [K02719]
- psbV (myaer102_45870): cytochrome c550 [K02720]
- myaer102_07550: hypothetical protein [K02724]
- psbZ (myaer102_00490): photosystem II 11 kDa protein [K08902]
- psb28_2 (myaer102_26910): photosystem II reaction center 13 kDa protein [K08903]
- psb28_1 (myaer102_02190): photosystem II 13 kDa protein [K08904]
- psaD (myaer102_00360): photosystem I subunit II [K02692]
- psaE (myaer102_07200): photosystem I reaction center subunit IV [K02693]
- psaF (myaer102_20730): photosystem I subunit III PsaF [K02694]
- psaK2 (myaer102_11090): alternative photosystem I reaction center subunit X [K02698]
- psaK1 (myaer102_07380): photosystem I reaction center subunit X [K02698]
- psaL (myaer102_17950): photosystem I subunit XI [K02699]
- petA (myaer102_52420): apocytochrome f [K02634]
- petB (myaer102_08870): cytochrome b6 [K02635]
- petD (myaer102_08860): cytochrome b6-f complex subunit 4 [K02637]
- petE (myaer102_28540): plastocyanin [K02638]
- petF2 (myaer102_17050): ferredoxin I [K02639]
- petF1 (myaer102_11500): ferredoxin I [K02639]
- petF (myaer102_16020): ferredoxin [K02639]
- petF_or_fdx (myaer102_48380): ferredoxin [K02639]
- petH (myaer102_46610): ferredoxin-NADP oxidoreductase [K02641; EC 1.18.1.2]
- petJ (myaer102_28550): cytochrome c553 [K08906]
- atpE (myaer102_35910): ATP synthase F1 sector epsilon subunit (EC 3.6.3.14) [K02114]
- atpB (myaer102_35900): ATP synthase beta subunit [K02112; EC 7.1.2.2, 7.2.2.1]
- atpC (myaer102_23410): ATP synthase CF1 gamma chain AtpC [K02115]
- atpA (myaer102_23400): ATP synthase CF1 alpha chain AtpA [K02111; EC 7.1.2.2, 7.2.2.1]
- atpD (myaer102_23390): ATP synthase CF1 delta chain AtpD [K02113]
- AtpG (myaer102_23370): ATP synthase subunit b' [K02109]
- atpF (myaer102_23380): ATP synthase CF0 B chain AtpF [K02109]
- atpH (myaer102_23360): ATP synthase CF0 C chain AtpH [K02110]
- atpI (myaer102_23350): ATP synthase CF0 A chain AtpI [K02108]

Modules complete in this genome
- F-type ATPase, prokaryotes and chloroplasts (M00157)
- Photosystem II (M00161)
- Photosystem I (M00163)
